Solute transport > carrier-mediated transport > MOP superfamily
Oryza sativa Kitaake, MapMan bin assignment (PLAZA 5.0)

Identifier: 24.2.4
Parent bin: Solute transport > carrier-mediated transport
Child terms with annotated genes: Solute transport > carrier-mediated transport > MOP superfamily > MATE family (55); Solute transport > carrier-mediated transport > MOP superfamily > lipid-linked oligosaccharide transporter (RFT) (1)

Solute transport > carrier-mediated transport > MOP superfamily > MATE family (55):
OsKitaake03g098400, OsKitaake08g252000, OsKitaake02g017900, OsKitaake11g015800, OsKitaake10g064100, OsKitaake03g068600, OsKitaake11g015700, OsKitaake12g019200, OsKitaake02g285300, OsKitaake08g237800, OsKitaake01g281800, OsKitaake01g449000, OsKitaake10g046700, OsKitaake12g005100, OsKitaake10g051000, OsKitaake05g255300, OsKitaake06g186500, OsKitaake02g398000, OsKitaake04g230900, OsKitaake03g235400, OsKitaake01g181600, OsKitaake10g163800, OsKitaake09g188100, OsKitaake10g064300, OsKitaake09g132000,
OsKitaake07g005500, OsKitaake07g162000, OsKitaake11g002100, OsKitaake10g064200, OsKitaake06g163100, OsKitaake03g090100, OsKitaake06g275700, OsKitaake10g064400, OsKitaake06g162800, OsKitaake12g018800, OsKitaake07g153300, OsKitaake12g172200, OsKitaake03g235200, OsKitaake03g407500, OsKitaake01g337800, OsKitaake03g262800, OsKitaake08g241500, OsKitaake02g285201, OsKitaake08g187900, OsKitaake02g387500, OsKitaake04g097500, OsKitaake09g170300, OsKitaake12g019000, OsKitaake03g235700, OsKitaake03g235300,
OsKitaake03g422700, OsKitaake12g212200, OsKitaake10g045900, OsKitaake11g014000, OsKitaake06g163200

Solute transport > carrier-mediated transport > MOP superfamily > lipid-linked oligosaccharide transporter (RFT) (1):
OsKitaake07g143900
